Slc4a1ap
Organism: Rattus norvegicus (translated from human by orthology)
Identifier: A0A8I6A1K0

Regulation collected from pathway and interaction resources:
1. A6J4J4 acts on Slc4a1ap [SPIKE; PMID 17525332]
2. Atr acts on Slc4a1ap [SPIKE; PMID 18077418]
3. Signalling regulators without a cited paper, each activates Slc4a1ap: A6J6S3 [Wang]; Btk [PhosphoNetworks, Wang]
4. A0A0G2JSI8 regulates transcription of Slc4a1ap [HTRIdb; PMID 20610535]
5. Binding partners, no direction known: Ilk [IntAct, Lit-BM-17; PMID 17553790]; Slc4a1 [HINT, HPRD, Lit-BM-17; PMID 11934690, 9422766]